DTDP-L-rhamnose biosynthesis in Aurantiacibacter rhizosphaerae

Class: Carbohydrate biosynthesis. Proteins placed by automatic annotation (unreviewed entries).

Member: dTDP-4-dehydrorhamnose 3,5-epimerase (EC 5.1.3.13). Genes: rfbC (GRF63_03660, A0A844XBV8)
  dTDP-4-dehydro-6-deoxy-alpha-D-glucose = dTDP-4-dehydro-beta-L-rhamnose [RHEA:16969]
Member: dTDP-4-dehydrorhamnose reductase (EC 1.1.1.133). Genes: rfbD (GRF63_03655, A0A844XBI1)
  dTDP-beta-L-rhamnose + NADP(+) = dTDP-4-dehydro-beta-L-rhamnose + NADPH + H(+) [RHEA:21796]
